Pathway: Pyrimidine metabolism - Argopecten irradians (bay scallop)
KEGG pathway airr00240
Organism: Argopecten irradians (bay scallop) (Eukaryotes > Animals > other Protostomes > Mollusks)
The steps and any description are KEGG's general ones. This genome's genes are matched to them by orthology.
Class: Metabolism > Nucleotide metabolism

Pyrimidine deoxyribonucleotide biosynthesis, UDP => dTTP (module M00938, complete in this genome):
Step 1: UDP => dUDP. dUDP + Thioredoxin disulfide + H2O <=> Thioredoxin + UDP (R02018, EC 1.17.4.1). Catalysed by ribonucleoside-diphosphate reductase subunit M1: 138328287; ribonucleoside-diphosphate reductase subunit M2: 138325656.
Step 2: dUDP <=> dUTP. ATP + dUDP <=> ADP + dUTP (R02331, EC 2.7.4.6). Catalysed by nucleoside-diphosphate kinase: 138307964, 138318902, 138327882; adenylate/nucleoside-diphosphate kinase: 138336070.
Step 3: dUTP => dUMP. dUTP + H2O <=> dUMP + Diphosphate (R02100, EC 3.6.1.23). Catalysed by dUTP diphosphatase: 138305462.
Step 4: dUMP => dTMP. dUMP + 5,10-Methylenetetrahydrofolate <=> Dihydrofolate + dTMP (R02101, EC 2.1.1.45). Catalysed by thymidylate synthase: 138329574, 138329576.
Step 5: dTMP => dTDP. ATP + dTMP <=> ADP + dTDP (R02094, EC 2.7.4.9). Catalysed by dTMP kinase: 138308279, 138312821.
Step 6: dTDP <=> dTTP. ATP + dTDP <=> ADP + dTTP (R02093, EC 2.7.4.6). Catalysed by nucleoside-diphosphate kinase: 138307964, 138318902, 138327882; adenylate/nucleoside-diphosphate kinase: 138336070.

Pyrimidine ribonucleotide biosynthesis, UMP => UDP/UTP,CDP/CTP (module M00052, complete in this genome):
Step 1: UMP <=> UDP. ATP + UMP <=> ADP + UDP (R00158, EC 2.7.4.14). Catalysed by UMP-CMP kinase: 138325635; UMP-CMP kinase 2, mitochondrial: 138314399.
Step 2: UDP <=> UTP. ATP + UDP <=> ADP + UTP (R00156, EC 2.7.4.6). Catalysed by nucleoside-diphosphate kinase: 138307964, 138318902, 138327882; adenylate/nucleoside-diphosphate kinase: 138336070.
Step 3: UTP => CTP. ATP + UTP + Ammonia <=> ADP + Orthophosphate + CTP (R00571, EC 6.3.4.2). Catalysed by CTP synthase: 138336191. Alternatively: ATP + UTP + L-Glutamine + H2O <=> ADP + Orthophosphate + CTP + L-Glutamate (R00573, EC 6.3.4.2). Catalysed by CTP synthase: 138336191.
Step 4: CTP <=> CDP. ATP + CDP <=> ADP + CTP (R00570, EC 2.7.4.6). Catalysed by nucleoside-diphosphate kinase: 138307964, 138318902, 138327882; adenylate/nucleoside-diphosphate kinase: 138336070.

Deoxyribonucleotide biosynthesis, ADP/GDP/CDP/UDP => dATP/dGTP/dCTP/dUTP (module M00053, complete in this genome):
Step 1: ADP => dADP. dADP + Thioredoxin disulfide + H2O <=> Thioredoxin + ADP (R02017, EC 1.17.4.1). Catalysed by ribonucleoside-diphosphate reductase subunit M1: 138328287; ribonucleoside-diphosphate reductase subunit M2: 138325656.
Step 2: dADP => dATP. ATP + dADP <=> ADP + dATP (R01137, EC 2.7.4.6). Catalysed by nucleoside-diphosphate kinase: 138307964, 138318902, 138327882; adenylate/nucleoside-diphosphate kinase: 138336070.
Step 3: New starting compound: GDP => dGDP. dGDP + Thioredoxin disulfide + H2O <=> GDP + Thioredoxin (R02019, EC 1.17.4.1). Catalysed by ribonucleoside-diphosphate reductase subunit M1: 138328287; ribonucleoside-diphosphate reductase subunit M2: 138325656.
Step 4: dGDP => dGTP. ATP + dGDP <=> ADP + dGTP (R01857, EC 2.7.4.6). Catalysed by nucleoside-diphosphate kinase: 138307964, 138318902, 138327882; adenylate/nucleoside-diphosphate kinase: 138336070.
Step 5: New starting compound: CDP => dCDP. dCDP + Thioredoxin disulfide + H2O <=> Thioredoxin + CDP (R02024, EC 1.17.4.1). Catalysed by ribonucleoside-diphosphate reductase subunit M1: 138328287; ribonucleoside-diphosphate reductase subunit M2: 138325656.
Step 6: dCDP <=> dCTP. ATP + dCDP <=> ADP + dCTP (R02326, EC 2.7.4.6). Catalysed by nucleoside-diphosphate kinase: 138307964, 138318902, 138327882; adenylate/nucleoside-diphosphate kinase: 138336070.
Step 7: New starting compound: UDP => dUDP. Reaction R02018 (138328287, 138325656), as in step 1 of module M00938.
Step 8: dUDP <=> dUTP. Reaction R02331 (138307964, 138318902, 138327882, 138336070), as in step 2 of module M00938.

De novo pyrimidine biosynthesis, glutamine (+ PRPP) => UMP (module M00051, partly present):
Step 1: L-Glutamine => Carbamoyl phosphate. 2 ATP + L-Glutamine + HCO3- + H2O <=> 2 ADP + Orthophosphate + L-Glutamate + Carbamoyl phosphate (R00575, EC 6.3.5.5). Catalysed by carbamoyl-phosphate synthase / aspartate carbamoyltransferase / dihydroorotase: 138316324.
Step 2: Carbamoyl phosphate => N-Carbamoyl-L-aspartate. Carbamoyl phosphate + L-Aspartate <=> Orthophosphate + N-Carbamoyl-L-aspartate (R01397, EC 2.1.3.2). Catalysed by carbamoyl-phosphate synthase / aspartate carbamoyltransferase / dihydroorotase: 138316324.
Step 3: N-Carbamoyl-L-aspartate <=> (S)-Dihydroorotate. (S)-Dihydroorotate + H2O <=> N-Carbamoyl-L-aspartate (R01993, EC 3.5.2.3). Catalysed by carbamoyl-phosphate synthase / aspartate carbamoyltransferase / dihydroorotase: 138316324.
Step 4: (S)-Dihydroorotate <=> Orotate. (S)-Dihydroorotate + Quinone <=> Orotate + Hydroquinone (R01868, EC 1.3.5.2). Catalysed by dihydroorotate dehydrogenase: 138323400.
Step 5: Orotate + 5-Phospho-alpha-D-ribose 1-diphosphate <=> Orotidine 5'-phosphate. Orotidine 5'-phosphate + Diphosphate <=> Orotate + 5-Phospho-alpha-D-ribose 1-diphosphate (R01870, EC 2.4.2.10). Catalysed by uridine monophosphate synthetase: 138330062.
Step 6: Orotidine 5'-phosphate => UMP. Orotidine 5'-phosphate <=> UMP + CO2 (R00965, EC 4.1.1.23). Catalysed by uridine monophosphate synthetase: 138330062.

Pyrimidine degradation, uracil => beta-alanine, thymine => 3-aminoisobutanoate (module M00046, partly present):
Step 1: Uracil <=> 5,6-Dihydrouracil. 5,6-Dihydrouracil + NADP+ <=> Uracil + NADPH + H+ (R00978, EC 1.3.1.2). Catalysed by dihydropyrimidine dehydrogenase (NADP+): 138325607.
Step 2: 5,6-Dihydrouracil <=> 3-Ureidopropionate. 5,6-Dihydrouracil + H2O <=> 3-Ureidopropionate (R02269, EC 3.5.2.2). Catalysed by dihydropyrimidinase: 138329134.
Step 3: 3-Ureidopropionate => beta-Alanine. Reaction R00905. No gene is listed for this step.
Step 4: New starting compound: Thymine <=> (R)-5,6-Dihydrothymine. (R)-5,6-Dihydrothymine + NADP+ <=> Thymine + NADPH + H+ (R01415, EC 1.3.1.2). Catalysed by dihydropyrimidine dehydrogenase (NADP+): 138325607.
Step 5: (R)-5,6-Dihydrothymine <=> (R)-3-Ureidoisobutyrate. (R)-5,6-Dihydrothymine + H2O <=> (R)-3-Ureidoisobutyrate (R03055, EC 3.5.2.2). Catalysed by dihydropyrimidinase: 138329134.
Step 6: (R)-3-Ureidoisobutyrate => (R)-3-Amino-2-methylpropanoate. Reaction R04666. No gene is listed for this step.

Further reactions:
- UMP => Uridine. UMP + H2O <=> Uridine + Orthophosphate (R00963, EC 3.1.3.5). Catalysed by 5'-nucleotidase: 138312694, 138315490, 138323250, 138334744, 138335211; 5'-nucleotidase: 138306637, 138324088.
- Uridine => UMP. ATP + Uridine <=> ADP + UMP (R00964, EC 2.7.1.48). Catalysed by uridine kinase: 138320864, 138325762.
- Uracil <=> Pseudouridine 5'-phosphate. Uracil + D-Ribose 5-phosphate <=> Pseudouridine 5'-phosphate + H2O (R01055, EC 4.2.1.70). Catalysed by pseudouridylate synthase / pseudouridine kinase: 138308747.
- Uridine => UMP. UTP + Uridine <=> UDP + UMP (R00967). Catalysed by uridine kinase: 138320864, 138325762.
- Uridine => UMP. GTP + Uridine <=> GDP + UMP (R00968, EC 2.7.1.48). Catalysed by uridine kinase: 138320864, 138325762.
- Uridine => UMP. ITP + Uridine <=> IDP + UMP (R00970). Catalysed by uridine kinase: 138320864, 138325762.
- Uridine <=> Uracil. Uridine + Orthophosphate <=> Uracil + alpha-D-Ribose 1-phosphate (R01876, EC 2.4.2.3). Catalysed by uridine phosphorylase: 138320616, 138321063.
- Uridine => UMP. dGTP + Uridine <=> dGDP + UMP (R01880). Catalysed by uridine kinase: 138320864, 138325762.
- Uridine => UMP. dTTP + Uridine <=> dTDP + UMP (R02097). Catalysed by uridine kinase: 138320864, 138325762.
- Uridine => UMP. dCTP + Uridine <=> dCDP + UMP (R02327). Catalysed by uridine kinase: 138320864, 138325762.
- Uridine => UMP. dUTP + Uridine <=> dUDP + UMP (R02332). Catalysed by uridine kinase: 138320864, 138325762.
- UDP => UMP. UDP + H2O <=> UMP + Orthophosphate (R00155, EC 3.6.1.5, 3.6.1.6). Catalysed by apyrase: 138334874; soluble calcium-activated nucleotidase 1: 138323949.
- dUMP => dUDP. ATP + dUMP <=> ADP + dUDP (R02098, EC 2.7.4.9). Catalysed by dTMP kinase: 138308279, 138312821.
- dUMP => Deoxyuridine. dUMP + H2O <=> Deoxyuridine + Orthophosphate (R02102, EC 3.1.3.5). Catalysed by 5'-nucleotidase: 138312694, 138315490, 138323250, 138334744, 138335211; 5'-nucleotidase: 138306637, 138324088.
- Deoxyuridine => dUMP. ATP + Deoxyuridine <=> ADP + dUMP (R02099, EC 2.7.1.21). Catalysed by thymidine kinase: 138308120, 138315388, 138323286.
- Deoxyuridine <=> Uracil. Deoxyuridine + Orthophosphate <=> Uracil + 2-Deoxy-D-ribose 1-phosphate (R02484, EC 2.4.2.3, 2.4.2.4). Catalysed by uridine phosphorylase: 138320616, 138321063; thymidine phosphorylase: 138304726, 138304735, 138306433.
- dTMP => Thymidine. dTMP + H2O <=> Thymidine + Orthophosphate (R01569, EC 3.1.3.5). Catalysed by 5'-nucleotidase: 138312694, 138315490, 138323250, 138334744, 138335211; 5'-nucleotidase: 138306637, 138324088.
- Thymidine => dTMP. ATP + Thymidine <=> ADP + dTMP (R01567, EC 2.7.1.21). Catalysed by thymidine kinase: 138308120, 138315388, 138323286.
- Thymidine <=> Thymine + 2-Deoxy-D-ribose 1-phosphate. Thymidine + Orthophosphate <=> Thymine + 2-Deoxy-D-ribose 1-phosphate (R01570, EC 2.4.2.4). Catalysed by thymidine phosphorylase: 138304726, 138304735, 138306433.
- dTDP => dTMP. dTDP + H2O <=> dTMP + Orthophosphate (R02092, EC 3.6.1.5). Catalysed by apyrase: 138334874.
- dTTP => dTDP. dTTP + H2O <=> dTDP + Orthophosphate (R02095, EC 3.6.1.5). Catalysed by apyrase: 138334874.
- UTP => UDP. UTP + H2O <=> UDP + Orthophosphate (R00159, EC 3.6.1.5). Catalysed by apyrase: 138334874.
- Cytidine => CMP. ATP + Cytidine <=> ADP + CMP (R00513, EC 2.7.1.48). Catalysed by uridine kinase: 138320864, 138325762.
- CMP => Cytidine. CMP + H2O <=> Cytidine + Orthophosphate (R00511, EC 3.1.3.5, 3.1.3.91). Catalysed by 5'-nucleotidase: 138312694, 138315490, 138323250, 138334744, 138335211; 5'-nucleotidase: 138306637, 138324088; 7-methylguanosine nucleotidase: 138310276.
- Cytidine => CMP. UTP + Cytidine <=> UDP + CMP (R00516). Catalysed by uridine kinase: 138320864, 138325762.
- CMP <=> CDP. ATP + CMP <=> ADP + CDP (R00512, EC 2.7.4.14). Catalysed by UMP-CMP kinase: 138325635; UMP-CMP kinase 2, mitochondrial: 138314399.
- CDP => CMP. CDP + H2O <=> CMP + Orthophosphate (R00514, EC 3.6.1.5). Catalysed by apyrase: 138334874.
- dCTP => dCMP. dCTP + H2O <=> dCMP + Diphosphate (R01668, EC 3.6.1.12). Catalysed by dCTP diphosphatase: 138328472.
- dCMP => dUMP. dCMP + H2O <=> dUMP + Ammonia (R01663, EC 3.5.4.12). Catalysed by dCMP deaminase: 138328326, 138328328, 138328329, 138328331, 138328332.
- dCMP => Deoxycytidine. dCMP + H2O <=> Deoxycytidine + Orthophosphate (R01664, EC 3.1.3.5). Catalysed by 5'-nucleotidase: 138312694, 138315490, 138323250, 138334744, 138335211; 5'-nucleotidase: 138306637, 138324088.
- dCMP <=> dCDP. ATP + dCMP <=> ADP + dCDP (R01665, EC 2.7.4.14). Catalysed by UMP-CMP kinase: 138325635; UMP-CMP kinase 2, mitochondrial: 138314399.
- 2'-Deoxy-5-hydroxymethylcytidine-5'-diphosphate => 2'-Deoxy-5-hydroxymethylcytidine-5'-triphosphate. 2'-Deoxy-5-hydroxymethylcytidine-5'-diphosphate + ATP <=> 2'-Deoxy-5-hydroxymethylcytidine-5'-triphosphate + ADP (R00139, EC 2.7.4.6). Catalysed by nucleoside-diphosphate kinase: 138307964, 138318902, 138327882.
- Deoxycytidine => Deoxyuridine. Deoxycytidine + H2O <=> Deoxyuridine + Ammonia (R02485, EC 3.5.4.5). Catalysed by cytidine deaminase: 138328763, 138328943.
- Cytidine => CMP. GTP + Cytidine <=> GDP + CMP (R00517, EC 2.7.1.48). Catalysed by uridine kinase: 138320864, 138325762.
- Cytidine => CMP. dATP + Cytidine <=> dADP + CMP (R01548). Catalysed by uridine kinase: 138320864, 138325762.
- Cytidine => Uridine. Cytidine + H2O <=> Uridine + Ammonia (R01878, EC 3.5.4.5). Catalysed by cytidine deaminase: 138328763, 138328943.
- Cytidine => CMP. dGTP + Cytidine <=> dGDP + CMP (R02091). Catalysed by uridine kinase: 138320864, 138325762.
- Cytidine => CMP. dCTP + Cytidine <=> dCDP + CMP (R02371). Catalysed by uridine kinase: 138320864, 138325762.
- Cytidine => CMP. dUTP + Cytidine <=> dUDP + CMP (R02372). Catalysed by uridine kinase: 138320864, 138325762.
- CTP => CDP. CTP + H2O <=> CDP + Orthophosphate (R00569, EC 3.6.1.5). Catalysed by apyrase: 138334874.
- Pseudouridine => Pseudouridine 5'-phosphate. ATP + Pseudouridine <=> ADP + Pseudouridine 5'-phosphate (R03315, EC 2.7.1.83). Catalysed by pseudouridylate synthase / pseudouridine kinase: 138308747.

Modules complete in this genome:
- Pyrimidine ribonucleotide biosynthesis, UMP => UDP/UTP,CDP/CTP (M00052)
- Deoxyribonucleotide biosynthesis, ADP/GDP/CDP/UDP => dATP/dGTP/dCTP/dUTP (M00053)
- Pyrimidine deoxyribonucleotide biosynthesis, UDP => dTTP (M00938)
